Organism: Deinococcus budaensis. Proteins placed by automatic annotation (unreviewed entries).

Sub-pathway: glutaryl-CoA from L-lysine
Step 6 of 6: dihydrolipoyllysine-residue succinyltransferase (EC 2.3.1.61). Genes: HNQ09_003207 (A0A7W8LRC9)
  N(6)-[(R)-dihydrolipoyl]-L-lysyl-[protein] + succinyl-CoA = N(6)-[(R)-S(8)-succinyldihydrolipoyl]-L-lysyl-[protein] + CoA [RHEA:15213]

Pathway: L-lysine degradation via saccharopine pathway (amino-acid degradation) in Deinococcus budaensis.
